Tetrahydrofolate interconversion in Halococcus thailandensis JCM 13552

Class: One-carbon metabolism. Proteins placed by automatic annotation (unreviewed entries).

Member: glycine hydroxymethyltransferase (EC 2.1.2.1). Genes: glyA (C451_13074, M0N1U7)
  (6R)-5,10-methylene-5,6,7,8-tetrahydrofolate + glycine + H2O = (6S)-5,6,7,8-tetrahydrofolate + L-serine [RHEA:15481]
Member: formate--tetrahydrofolate ligase (EC 6.3.4.3). Genes: fhs (C451_16053, M0N0Y9)
  (6S)-5,6,7,8-tetrahydrofolate + formate + ATP = (6R)-10-formyltetrahydrofolate + ADP + phosphate [RHEA:20221]
Member: methylenetetrahydrofolate dehydrogenase (NADP(+)) (EC 1.5.1.5); methenyltetrahydrofolate cyclohydrolase (EC 3.5.4.9). Genes: folD (C451_13084, M0N493)
  (6R)-5,10-methylene-5,6,7,8-tetrahydrofolate + NADP(+) = (6R)-5,10-methenyltetrahydrofolate + NADPH [RHEA:22812]
  (6R)-5,10-methenyltetrahydrofolate + H2O = (6R)-10-formyltetrahydrofolate + H(+) [RHEA:23700]
Other members. Genes: C451_16048 (M0MZQ8)
